A KEGG organism pathway
Organism: Capnocytophaga haemolytica (Prokaryotes > Bacteria > Bacteroidota > Capnocytophaga)
Derived from the reference map by orthology, which does not show that the pathway is active here.

## Interactions and regulation (reference wiring, genes placed by orthology)
- Key: -> activation, -| inhibition, => induced expression, =| repressed expression, --- binding, -+- dissociation, ..> indirect effect, -/- lost interaction, ... state change.
- AXF12_02955 [luxS] is linked to R-THMF (relation type not given)

## Genes
- AXF12_02955: S-ribosylhomocysteinase [K07173; EC 4.4.1.21]
- AXF12_06480: glycosyltransferase [K12990; EC 2.4.1.-]
- AXF12_04565: hypothetical protein [K20276]
- AXF12_04810: HYR domain protein [K20276]
- AXF12_11160: hypothetical protein [K20276]
- AXF12_08920: hypothetical protein [K20276]
- AXF12_09815: long-chain fatty acid--CoA ligase [K01897; EC 6.2.1.3]
- AXF12_06650: AMP-dependent synthetase [K01897; EC 6.2.1.3]
- AXF12_11670: bifunctional diaminohydroxyphosphoribosylaminopyrimidine deaminase/5-amino-6-(5-phosphoribosylamino)uracil reductase [K11752; EC 3.5.4.26, 1.1.1.193]
- AXF12_07420: hypothetical protein [K11031]
- AXF12_01185: peptidase C39 [K20344]
- AXF12_01180: secretion protein HlyD [K20345]
- AXF12_07985: membrane protein insertase YidC [K03217]
- AXF12_05265: preprotein translocase subunit SecD [K12257]
- AXF12_03335: preprotein translocase subunit SecE [K03073]
- AXF12_02560: preprotein translocase subunit SecG [K03075]
- AXF12_11440: preprotein translocase subunit SecY [K03076]
- AXF12_08710: preprotein translocase [K03210]
- secA (AXF12_06525): preprotein translocase subunit SecA [K03070; EC 7.4.2.8]
- AXF12_05205: signal recognition particle-docking protein FtsY [K03110]
- AXF12_06900: signal recognition particle [K03106; EC 3.6.5.4]

This pathway is Quorum sensing - Capnocytophaga haemolytica.
KEGG pathway chg02024
Class: Cellular Processes > Cellular community - prokaryotes

Quorum sensing (QS) is a regulatory system that allows bacteria to share information about cell density and adjust gene expression accordingly. All QS bacteria produce and release chemical signal molecules called autoinducers (AIs) that increase in concentration as a function of cell density. The most commonly studied AIs belong to one of the following three categories: acylated homoserine lactones, also referred to as AI-1, used by Gram-negative bacteria; peptide signals, used by Gram-positive bacteria; and AI-2, used by both Gram-negative and Gram-positive bacteria. QS can be divided into at least 4 steps: production of AIs by the bacterial cell; release of AIs, either actively or passively, into the surrounding environment; recognition of AIs by specific receptors; and leading to changes in gene regulation once they exceed a threshold concentration. The processes controlled by QS include virulence, competence, conjugation, antibiotic production, motility, sporulation, and biofilm formation.
